MapMan bin: Protein modification > phosphorylation > TKL protein kinase superfamily > protein kinase (LRR-IX)
Species: Citrus clementina
Database: MapMan bin assignment (PLAZA 5.0)
Identifier: 18.4.1.9
Parent bin: Protein modification > phosphorylation > TKL protein kinase superfamily

Genes assigned to this bin (6):
- LOC18033141 (receptor protein kinase TMK1)
- LOC18052081 (receptor protein kinase TMK1)
- LOC18031913 (receptor-like kinase TMK4)
- LOC18039500 (receptor protein kinase TMK1)
- Ciclev10017453m.g
- LOC18034199 (receptor-like kinase TMK3)
